NADH dehydrogenase in endosymbiont of unidentified scaly snail isolate Monju

Genome GCF_000801295.1 (Gammaproteobacteria); 14 of 15 orthologous groups present.

- NuoB, NADH:ubiquinone oxidoreductase 20 kD subunit (chain B) or related Fe-S oxidoreductase (COG0377; EC 7.1.1.2): EBS_RS07820 (WP_043108115.1, 158 aa)
  a ubiquinone + NADH + 5 H(+)(in) = a ubiquinol + NAD(+) + 4 H(+)(out)
- NuoD, NADH:ubiquinone oxidoreductase 49 kD subunit (chain D) (COG0649; EC 7.1.1.2): EBS_RS07810 (WP_043108111.1, 417 aa)
  a ubiquinone + NADH + 5 H(+)(in) = a ubiquinol + NAD(+) + 4 H(+)(out)
- NuoK, NADH:ubiquinone oxidoreductase subunit 11 or 4L (chain K) (COG0713; EC 7.1.1.2): EBS_RS07775 (WP_043108102.1, 101 aa)
  a ubiquinone + NADH + 5 H(+)(in) = a ubiquinol + NAD(+) + 4 H(+)(out)
- NuoA, NADH:ubiquinone oxidoreductase subunit 3 (chain A) (COG0838; EC 7.1.1.2): EBS_RS07825 (WP_043108116.1, 118 aa)
  a ubiquinone + NADH + 5 H(+)(in) = a ubiquinol + NAD(+) + 4 H(+)(out)
- NuoJ, NADH:ubiquinone oxidoreductase subunit 6 (chain J) (COG0839; EC 7.1.1.2): EBS_RS07780 (WP_043108104.1, 202 aa)
  a ubiquinone + NADH + 5 H(+)(in) = a ubiquinol + NAD(+) + 4 H(+)(out)
- NuoC, NADH:ubiquinone oxidoreductase 27 kD subunit (chain C) (COG0852; EC 7.1.1.2): EBS_RS07815 (WP_043108113.1, 233 aa)
  a ubiquinone + NADH + 5 H(+)(in) = a ubiquinol + NAD(+) + 4 H(+)(out)
- NuoH, NADH:ubiquinone oxidoreductase subunit 1 (chain H) (COG1005; EC 7.1.1.2): EBS_RS07790 (WP_171816214.1, 351 aa)
  a ubiquinone + NADH + 5 H(+)(in) = a ubiquinol + NAD(+) + 4 H(+)(out)
- NuoN, NADH:ubiquinone oxidoreductase subunit 2 (chain N) (COG1007; EC 7.1.1.2): EBS_RS07760 (WP_043108100.1, 479 aa)
  a ubiquinone + NADH + 5 H(+)(in) = a ubiquinol + NAD(+) + 4 H(+)(out)
- NuoM, NADH:ubiquinone oxidoreductase subunit 4 (chain M) (COG1008; EC 7.1.1.2): EBS_RS07765 (WP_043108101.1, 504 aa)
  a ubiquinone + NADH + 5 H(+)(in) = a ubiquinol + NAD(+) + 4 H(+)(out)
- NuoL, Membrane H+-translocase/NADH:ubiquinone oxidoreductase subunit 5 (chain L)/Multisubunit Na+/H+ antiporter, MnhA subunit (COG1009; EC 7.1.1.2): EBS_RS07770 (WP_043109481.1, 648 aa)
  a ubiquinone + NADH + 5 H(+)(in) = a ubiquinol + NAD(+) + 4 H(+)(out)
- NuoG, NADH dehydrogenase/NADH:ubiquinone oxidoreductase 75 kD subunit (chain G) (COG1034; EC 7.1.1.2): EBS_RS07795 (WP_043108107.1, 775 aa)
  a ubiquinone + NADH + 5 H(+)(in) = a ubiquinol + NAD(+) + 4 H(+)(out)
- NuoI, Formate hydrogenlyase subunit 6/NADH:ubiquinone oxidoreductase 23 kD subunit (chain I) (COG1143; EC 7.1.1.2): EBS_RS01445 (WP_043106976.1, 84 aa), EBS_RS07785 (WP_043108105.1, 162 aa), EBS_RS11750 (WP_081999958.1, 223 aa), EBS_RS14675 (WP_231892813.1, 55 aa)
  a ubiquinone + NADH + 5 H(+)(in) = a ubiquinol + NAD(+) + 4 H(+)(out)
- NuoF, NADH:ubiquinone oxidoreductase, NADH-binding 51 kD subunit (chain F) (COG1894; EC 7.1.1.2): EBS_RS07800 (WP_043108109.1, 421 aa)
  a ubiquinone + NADH + 5 H(+)(in) = a ubiquinol + NAD(+) + 4 H(+)(out)
- NuoE, NADH:ubiquinone oxidoreductase 24 kD subunit (chain E) (COG1905; EC 7.1.1.2): EBS_RS07805 (WP_148307705.1, 176 aa)
  a ubiquinone + NADH + 5 H(+)(in) = a ubiquinol + NAD(+) + 4 H(+)(out)
Not found in this genome: NDUFA12 (COG3761)
